Protein lipoylation via endogenous pathway in Bergeyella cardium

Class: Protein modification. Proteins placed by automatic annotation (unreviewed entries).

Sub-pathway: protein N(6)-(lipoyl)lysine from octanoyl-[acyl-carrier-protein]
Step 1 of 2: lipoyl(octanoyl) transferase (EC 2.3.1.181). Genes: lipB (DBX24_00120, A0A6P1QUK1)
  octanoyl-[ACP] + L-lysyl-[protein] = N(6)-octanoyl-L-lysyl-[protein] + holo-[ACP] + H(+) [RHEA:17665]
Step 2 of 2: lipoyl synthase (EC 2.8.1.8). Genes: lipA (DBX24_09270, A0A6P1QWR5)
  [[Fe-S] cluster scaffold protein carrying a second [4Fe-4S](2+) cluster] + N(6)-octanoyl-L-lysyl-[protein] + 2 oxidized [2Fe-2S]-[ferredoxin] + 2 S-adenosyl-L-methionine + 4 H(+) = [[Fe-S] cluster scaffold protein] + N(6)-[(R)-dihydrolipoyl]-L-lysyl-[protein] + 4 Fe(3+) + 2 hydrogen sulfide + 2 5'-deoxyadenosine + 2 L-methionine + 2 reduced [2Fe-2S]-[ferredoxin] [RHEA:16585]
